Organism: Pan troglodytes

Receptors in cell-cell communication lists:
1. ADGRG6: listed by ConnectomeDB2025; inferred from the human pair; PMID 25118328
2. DDR1 (Epithelial discoidin domain-containing receptor 1): listed by ConnectomeDB2025; inferred from the human pair; PMID 9659900
3. DDR2: listed by ConnectomeDB2025; inferred from the human pair; PMID 9659900
4. ITGA2: listed by ConnectomeDB2025; inferred from the human pair; PMID 10381815
5. ITGB1: listed by ConnectomeDB2025; inferred from the human pair; PMID 10381815

Ligand: COL4A5